One subsystem of EMBL GEMs Sulfuricurvum kujiense DSM 16994, a genome-scale metabolic model of Sulfuricurvum kujiense DSM 16994: 42 reactions and 30 genes.
The model file names no subsystems; reactions are grouped by the subsystem or pathway that their identifiers have in BiGG, VMH, KEGG or MetaCyc, so a group may be only a fragment of its pathway.

1. S-Propane-1,2-diol facilitated transport
   (S)-Propane-1,2-diol [extracellular space] ⇌ (S)-Propane-1,2-diol [cytosol]

2. Arabinose-5-phosphate isomerase, EC 5.3.1.13
   D-Ribulose 5-phosphate ⇌ D-Arabinose 5-phosphate  (cytosol)
   Genes: WP_013459002.1

3. Alpha-amylase (periplasm)
   1,4-alpha-D-glucan → Maltohexaose  (periplasm)

4. N-acetylmuramate 6-phosphate hydrolase, EC 4.2.1.126
   N-acetylmuramate 6-phosphate + H2O → N-Acetyl-D-glucosamine 6-phosphate + D-Lactate  (cytosol)

5. N-acetylmannosamine 6-phosphate epimerase, EC 5.1.3.9
   N-Acetyl-D-mannosamine 6-phosphate ⇌ N-Acetyl-D-glucosamine 6-phosphate  (cytosol)

6. N-Acetylneuraminate lyase, EC 4.1.3.3
   N-Acetylneuraminate → N-Acetyl-D-mannosamine + Pyruvate  (cytosol)

7. N-acetyl-D-mannosamine kinase, EC 2.7.1.60
   N-Acetyl-D-mannosamine + ATP → N-Acetyl-D-mannosamine 6-phosphate + ADP + H+  (cytosol)

8. L-fucose isomerase, EC 5.3.1.3
   D Arabinose ⇌ D-Ribulose  (cytosol)
   Genes: WP_013459757.1

9. 3,5-cyclic-nucleotide phosphodiesterase
   H2O + Cyclic diguanosine monophosphate → H+ + 5-Phosphoguanylyl(3->5)guanosine  (cytosol)
   Genes: WP_013449922.1 or WP_013458933.1 or WP_013459699.1 or WP_013459909.1 or WP_013460301.1 or WP_013460307.1 or WP_013460490.1 or WP_013460627.1 or WP_013460770.1 or WP_013460805.1 or WP_013461122.1 or WP_013461306.1

10. Cytidine hydrolase, EC 3.2.2.8
   Cytidine + H2O → Cytosine + D-Ribose  (cytosol)

11. Ribokinase, EC 2.7.1.15
   ATP + D-Ribose → ADP + H+ + Alpha-D-Ribose 5-phosphate  (cytosol)

12. 2,4-dihydroxyhept-2-ene-1,7-dioic acid aldolase, EC 4.1.2.52
   2,4-Dihydroxyhept-2-enedioate → Pyruvate + Succinic semialdehyde  (cytosol)
   Genes: WP_013461249.1

13. Beta-fructofuranosidase, EC 3.2.1.26
   H2O + Sucrose 6-phosphate → D-Fructose + D-Glucose 6-phosphate  (cytosol)
   Genes: WP_013458891.1

14. Xylose isomerase, EC 5.3.1.5
   D-Glucose ⇌ D-Fructose  (cytosol)

15. Glycerol-3-phosphate dehydrogenase (NADP), EC 1.1.1.94
   Glycerol 3-phosphate + NADP+ ⇌ Dihydroxyacetone phosphate + H+ + NADPH  (cytosol)
   Genes: WP_013459688.1

16. Tagatose-bisphosphate aldolase, EC 4.1.2.40
   D-Tagatose 1,6-biphosphate ⇌ Dihydroxyacetone phosphate + Glyceraldehyde 3-phosphate  (cytosol)

17. Galactarate dehydratase, EC 4.2.1.42
   D-Galactarate → 5-Dehydro-4-deoxy-D-glucarate + H2O  (cytosol)

18. 5-dehydro-4-deoxyglucarate aldolase, EC 4.1.2.20
   5-Dehydro-4-deoxy-D-glucarate → 2-Hydroxy-3-oxopropanoate + Pyruvate  (cytosol)
   Genes: WP_013461249.1

19. Hydroxypyruvate isomerase, EC 5.3.1.22
   Hydroxypyruvate ⇌ 2-Hydroxy-3-oxopropanoate  (cytosol)

20. A-galactosidase (melibiose), EC 3.2.1.22
   H2O + Melibiose → D-Galactose + D-Glucose  (cytosol)

21. Galactokinase, EC 2.7.1.6
   ATP + D-Galactose ⇌ ADP + Alpha-D-Galactose 1-phosphate + H+  (cytosol)

22. UDPglucose--hexose-1-phosphate uridylyltransferase, EC 2.7.7.12
   Alpha-D-Galactose 1-phosphate + UDPglucose ⇌ D-Glucose 1-phosphate + UDPgalactose  (cytosol)
   Genes: WP_013460126.1

23. Maltodextrin phosphorylase (maltopentaose), EC 2.4.1.1
   Maltopentaose + Phosphate ⇌ D-Glucose 1-phosphate + Maltotetraose  (cytosol)

24. Maltodextrin phosphorylase (maltohexaose), EC 2.4.1.1
   Maltohexaose + Phosphate ⇌ D-Glucose 1-phosphate + Maltopentaose  (cytosol)

25. Maltodextrin glucosidase (maltotetraose)
   H2O + Maltotetraose → D-Glucose + Maltotriose  (cytosol)

26. Maltodextrin glucosidase (maltotriose), EC 3.2.1.20
   H2O + Maltotriose → D-Glucose + Maltose  (cytosol)

27. UDPglucose 4-epimerase, EC 5.1.3.2
   UDPglucose ⇌ UDPgalactose  (cytosol)
   Genes: WP_013459014.1 or WP_013461253.1 or WP_083801909.1

28. Galactitol-1-phosphate dehydrogenase, EC 1.1.1.251, 1.1.1.
   Galactitol 1-phosphate + NAD+ ⇌ H+ + NADH + D-Tagatose 6-phosphate  (cytosol)

29. Phosphofructokinase, EC 2.7.1.56
   ATP + D-Tagatose 6-phosphate → ADP + H+ + D-Tagatose 1,6-biphosphate  (cytosol)
   Genes: WP_013460738.1

30. Ketoinositol reductase
   Myo-Inositol + NADP+ ⇌ H+ + NADPH + 2-Inosose  (cytosol)

31. 2-methylcitrate dehydratase, EC 4.2.1.79
   2-Methylcitrate → Cis-2-Methylaconitate + H2O  (cytosol)

32. 2-methylisocitrate dehydratase, EC 4.2.1.99
   Cis-2-Methylaconitate + H2O ⇌ Methylisocitrate  (cytosol)
   Genes: WP_013460045.1

33. Phosphoglycolate phosphatase, EC 3.1.3.18
   2-Phosphoglycolate + H2O → Glycolate + Phosphate  (cytosol)
   Genes: WP_013459401.1 or WP_049766984.1

34. Phosphomannomutase, EC 5.4.2.8
   D-Mannose 1-phosphate ⇌ D-Mannose 6-phosphate  (cytosol)
   Genes: WP_013460935.1

35. Mannose-6-phosphate isomerase, EC 5.3.1.8
   D-Mannose 6-phosphate ⇌ D-Fructose 6-phosphate  (cytosol)
   Genes: WP_013460123.1

36. Pyruvate synthase
   2-Oxobutanoate + CoA + Ferredoxin (oxidized form 4:2) ⇌ CO2 + H+ + Propanoyl-CoA + Ferredoxin (reduced form 4:2)  (cytosol)

37. Phosphate acetyltransferase, EC 2.3.1.8
   Phosphate + Propanoyl-CoA → CoA + Propanoyl phosphate  (cytosol)
   Genes: WP_013460137.1

38. Propionate kinase, EC 2.7.2.15
   ADP + Propanoyl phosphate ⇌ ATP + Propionate (n-C3:0)  (cytosol)
   Genes: WP_013460136.1

39. Acetate-CoA ligase (ADP-forming), EC 6.2.1.13
   ATP + CoA + Propionate (n-C3:0) → ADP + Phosphate + Propanoyl-CoA  (cytosol)

40. Sucrose hydrolyzing enzyme, EC 3.2.1.48
   H2O + Sucrose → D-Fructose + D-Glucose  (cytosol)
   Genes: WP_013458891.1

41. Xylose isomerase, EC 5.3.1.5
   D-Xylose ⇌ D-Xylulose  (cytosol)

42. Xylulokinase, EC 2.7.1.17
   ATP + D-Xylulose → ADP + H+ + D-Xylulose 5-phosphate  (cytosol)
   Genes: WP_013461184.1

Subsystem: Alternate Carbon Metabolism